One subsystem of EMBL GEMs Streptacidiphilus oryzae TH49, a genome-scale metabolic model of Streptacidiphilus oryzae TH49: 3 reactions and 3 genes.
The model file names no subsystems; reactions are grouped by the subsystem or pathway that their identifiers have in BiGG, VMH, KEGG or MetaCyc, so a group may be only a fragment of its pathway.

- H+ [extracellular space] + Ribitol [extracellular space] => H+ [cytosol] + Ribitol [cytosol]. Ribitol transport in via proton symporter, encoded by WP_051941457.1.
- NAD+ + Ribitol <=> H+ + NADH + D-Ribulose in the cytosol. Ribitol dehydrogenase (EC 1.1.1.56), encoded by WP_037575744.1.
- ATP + D-Ribulose => ADP + H+ + D-Ribulose 5-phosphate in the cytosol. RBK Dr (EC 2.7.1.16, 2.7.1.47), encoded by WP_084703854.1.

Genes: WP_084703854.1, WP_037575744.1, WP_051941457.1

Subsystem: Pentose and glucuronate interconversions